Organism: Thermotoga neapolitana DSM 4359. Proteins placed by automatic annotation (unreviewed entries).

Other members. Genes: lspA (CTN_0210, B9KBJ0)

Pathway: lipoprotein biosynthesis (signal peptide cleavage) (protein modification) in Thermotoga neapolitana DSM 4359.
